L-valine degradation in Paraburkholderia eburnea

Class: Amino-acid degradation. Proteins placed by automatic annotation (unreviewed entries).

Member: 3-hydroxyisobutyrate dehydrogenase (EC 1.1.1.31). Genes: B0G62_105119 (A0A2S4MBX1)
  3-hydroxy-2-methylpropanoate + NAD(+) = 2-methyl-3-oxopropanoate + NADH + H(+) [RHEA:17681]
